Estradiol regulation in porto-sinusoidal vascular disease
Pan troglodytes pathway, WikiPathways WP5235
This pathway was inferred from Homo sapiens pathway WP5235.gpml (WP5235_r140232) with a 100.0% conversion rate.
Classified as: endothelial cell; disease pathway; portal hypertension; vascular associated smooth muscle cell; hypertension pathway; vascular disease

Porto-sinusoidal vascular disease (PSVD) is a rare disease (Schouten et al., 2015), affecting less than 1 in 2000 citizens (European standard) (Griffon et al., 2016). It is characterized by signs of presinusoidal portal hypertension without cirrhosis, where the cause of the hypertension is unknown (Lee et al., 2016; Schouten et al., 2011). Based on that what is known about the etiology of PSVD, its development can be categorized into five groups: immunological disorders, chronic infections, exposure to medications or toxins, prothrombic conditions, and genetic predisposition (Schouten et al., 2015). In practice, the disease has multiple contributing factors (Siramolpiwat et al., 2016). 

This pathway describes a mutation in the KCNN3 gene that is hypothesized to result in genetic predisposition to PSVD (Koot et al., 2016). PSVD has also been referred as idiopathic non-cirrhotic portal hypertension (INCPH), hepatoportal sclerosis, incomplete septal cirrhosis, obliterative portal venopathy, partial nodular transformation, non-cirrhotic portal fibrosis, nodular regenerative hyperplasia (NRH), and idiopathic portal hypertension (Schouten et al., 2015; Siramolpiwat et al., 2016; Besmond et al., 2017).

How the pathway is wired (the order is not curated; it follows the arrows of the diagram):
1. Estradiol [nucleus] stimulates ESR1 [nucleus]
2. ESR1 [nucleus] stimulates SP1 [nucleus]
3. KCNN3 [nucleus] drives transcription or translation of KCNN3
4. K⁺ -> K⁺
5. K⁺ -> Endothelial hyperpolarization (dashed line)
6. Endothelial hyperpolarization -> Endothelial derived hyperpolarization (EDH) of vascular smooth muscle cells (dashed line)
7. Endothelial derived hyperpolarization (EDH) of vascular smooth muscle cells -> Vascular dilation (dashed line)
8. Vascular dilation -> Lower blood pressure (dashed line)
9. Ca²⁺ stimulates CALM1 (CALM3)
10. CALM1 (CALM3) stimulates KCNN3
11. Apamin -| KCNN3

Members (5): KCNN3, ESR1, SP1, SP3, CALM3

Compounds: Ca²⁺, Apamin, Estradiol, K⁺

Diagram labels: Vascular endothelial cell (e.g. in resistance artery); Nucleus; Vascular smooth muscle cell (e.g. in resistance artery)
Notes on components:
- KCNN3: A single nucleotide substitution (SNP) c.1348G>C in the KCNN3 gene was found in a father with INCPH and three of his children that were tested with Sanger- and whole-exome sequencing. These three children had developed signs of INCPH in the first ten years of their lives. A full sister of one of the girls had no complaints and did not participate in the examinations. Ultrasound and liver tests of the paternal grandparents showed no abnormalities of the liver. (Koot et al. 2015) KCNN genes are expressed in neurons, epithelium, endothelium of the vasculature, and several types of smooth muscle. The SK3 channel, which is a gene product of the KCNN3 gene, is involved in vascular tone- and blood pressure regulation. Calcium-induced activation of the SK3 channel will cause hyperpolarization of endothelial cells, resulting in hyperpolarization of the adjacent muscle cell, which is also known as an endothelium-derived hyperpolarizing factor (EDHF). This hyperpolarization of the muscle cells will then result in dilation in resistance arteries (Ledoux et al. 2006; Kohler et al. 2010). The level of SK3 channel expression in endothelial cells was found to be important for vascular tone and blood pressure in mice. (Taylor et al. 2003) Gene transcription: Two binding sites for the SP1 and SP3 transcription factors are present in the promotor region of the KCNN3 gene in mice. SP1 and SP3 compete to regulate the expression of the KCNN3 gene, influenced by the environment of the promotors. SP1 activates the expression of the gene, and SP3 inhibits the expression of the gene (Pierce et al., 2010; Xiong et al., 2020) . It was found that ERα stimulates the transcription KCNN3 through these transcription factors (Jacobson et al., 2003).
- Apamin: The SK3 channel is apamin sensitive. The peptide toxin apamin, present in bee venom, blocks the SK3 channels, reducing hyperpolarization of the cells (Morikawa, 2010; Weisbrod, 2020)
- KCNN3: Also referred to as: Small-conductance Ca2+- activated K+ (SK) channel Small conductance calcium-activated potassium channel protein 3 SK3 channel SKCa 3 KCa channel About: The SK3 channel is important for afterhyperpolarization following an action potential. One channel is made from four monomers which all contain six transmembrane segments, connected via a single pore loop. The N-termini and the C-termini are both located at the intracellular side of the membrane. A calmodulin molecule is located at the C-termini of the SK3 channel via a CaM-binding domain. Calmodulin will activate the SK3 channel upon binding of Ca²⁺. SK3 channels are not voltage-dependent. (Gu et al. 2018; Köhler et al. 1996; Weisbrod, 2020) Calcium-induced activation of the SK3 channel will cause hyperpolarization of endothelial cells, resulting in hyperpolarization of the adjacent muscle cell, which is also known as an endothelium-derived hyperpolarizing factor (EDHF). This hyperpolarization of the muscle cells will then result in dilation in resistance arteries (Ledoux et al. 2006; Kohler et al. 2010). The level of SK3 channel expression in endothelial cells was found to be important for vascular tone and blood pressure in mice. (Taylor et al. 2003)
Literature for components:
- Endothelial hyperpolarization: PMID 16443824, 20349244
- KCNN3: PMID 26658685, 16443824, 20349244, 12805243, 20682843, 12659870
- ESR1: PMID 12659870
- SP1: PMID 20682843
- Apamin: PMID 20813245, 33329039
- SP3: PMID 20682843
- KCNN3: PMID 29651007, 8781233, 33329039, 16443824, 20349244, 12805243
- Vascular dilation: PMID 16443824, 20349244
References:
- Köhler R et al. (2010) Endothelial dysfunction and blood pressure alterations in K+-channel transgenic mice. Pflugers Arch. PMID 20349244
- Taylor MS et al. (2003) Altered expression of small-conductance Ca2+-activated K+ (SK3) channels modulates arterial tone and blood pressure. Circ Res. PMID 12805243
- Koot BG et al. (2016) A de novo mutation in KCNN3 associated with autosomal dominant idiopathic non-cirrhotic portal hypertension. J Hepatol. PMID 26658685
- Köhler M et al. (1996) Small-conductance, calcium-activated potassium channels from mammalian brain. Science. PMID 8781233
- Weisbrod D (2020) Small and Intermediate Calcium Activated Potassium Channels in the Heart: Role and Strategies in the Treatment of Cardiovascular Diseases. Front Physiol. PMID 33329039
- Gu M et al. (2018) Small-conductance Ca2+-activated K+channels: insights into their roles in cardiovascular disease. Exp Mol Med. PMID 29651007
- Sith Siramolpiwat et al. (2016) Idiopathic non-cirrhotic portal hypertension Journal of Rare Diseases Research & Treatment.
- Jacobson D et al. (2003) Determinants contributing to estrogen-regulated expression of SK3. Biochem Biophys Res Commun. PMID 12659870
- Griffon N et al. (2016) Searching for rare diseases in PubMed: a blind comparison of Orphanet expert query and query based on terminological knowledge. BMC Med Inform Decis Mak. PMID 27484923
- Schouten JN et al. (2011) Idiopathic noncirrhotic portal hypertension. Hepatology. PMID 21574171
- Lee H et al. (2016) Idiopathic Noncirrhotic Portal Hypertension: An Appraisal. J Pathol Transl Med. PMID 26563701
- Besmond C et al. (2018) Mutations in the novel gene FOPV are associated with familial autosomal dominant and non-familial obliterative portal venopathy. Liver Int. PMID 28792652
- Pierce SL et al. (2010) SK3 channel expression during pregnancy is regulated through estrogen and Sp factor-mediated transcriptional control of the KCNN3 gene. Am J Physiol Endocrinol Metab. PMID 20682843
- Morikawa H et al. (2010) Ethanol action on dopaminergic neurons in the ventral tegmental area: interaction with intrinsic ion channels and neurotransmitter inputs. Int Rev Neurobiol. PMID 20813245
- Schouten JN et al. (2015) Idiopathic non-cirrhotic portal hypertension: a review. Orphanet J Rare Dis. PMID 26025214
- Ledoux J et al. (2006) Calcium-activated potassium channels and the regulation of vascular tone. Physiology (Bethesda). PMID 16443824